MapMan bin: Protein modification > targeting peptide maturation > plastid > stromal processing peptidase (SPP)
Species: Glycine max
Database: MapMan bin assignment (PLAZA 5.0)
Identifier: 18.11.3.5
Parent bin: Protein modification > targeting peptide maturation > plastid

Genes assigned to this bin (2):
- LOC100794716 (stromal processing peptidase, chloroplastic)
- LOC100809828 (stromal processing peptidase, chloroplastic)
